# Glycerolipid metabolism - Xanthomonas euvesicatoria pv. citrumelo F1
KEGG pathway xax00561
Organism: Xanthomonas euvesicatoria pv. citrumelo F1 (Prokaryotes > Bacteria > other Gammaproteobacteria > Xanthomonas)
Genes are placed on KEGG's reference pathway by orthology. The organism may not use every step.
Class: Metabolism > Lipid metabolism

## Reactions
sn-Glycerol 3-phosphate => 1-Acyl-sn-glycerol 3-phosphate. sn-Glycerol 3-phosphate + Acyl-CoA <=> 1-Acyl-sn-glycerol 3-phosphate + CoA (R00851, EC 2.3.1.15). Catalysed by glycerol-3-phosphate O-acyltransferase: plsB (XACM_4141).
1-Acyl-sn-glycerol 3-phosphate => Phosphatidate. Phosphatidate + CoA <=> 1-Acyl-sn-glycerol 3-phosphate + Acyl-CoA (R02241, EC 2.3.1.51). Catalysed by 1-acyl-sn-glycerol-3-phosphate acyltransferase: XACM_3967.
Glycerol => sn-Glycerol 3-phosphate. ATP + Glycerol <=> ADP + sn-Glycerol 3-phosphate (R00847, EC 2.7.1.30). Catalysed by glycerol kinase: glpK (XACM_0346).
1,2-Diacyl-sn-glycerol => Phosphatidate. ATP + 1,2-Diacyl-sn-glycerol <=> ADP + Phosphatidate (R02240, EC 2.7.1.107). Catalysed by diacylglycerol kinase (ATP): dgkA (XACM_0835).
D-Glyceraldehyde <=> D-Glycerate. D-Glyceraldehyde + NAD+ + H2O <=> D-Glycerate + NADH + H+ (R01752, EC 1.2.1.3). Catalysed by aldehyde dehydrogenase (NAD+): XACM_0863, alkH (XACM_4113).
D-Glycerate => 2-Phospho-D-glycerate. D-Glycerate + ATP <=> 2-Phospho-D-glycerate + ADP (R08572, EC 2.7.1.165). Catalysed by glycerate 2-kinase: glxK (XACM_4248).
Glycerol <=> D-Glyceraldehyde. Glycerol + NADP+ <=> D-Glyceraldehyde + NADPH + H+ (R01041, EC 1.1.1.2). Catalysed by alcohol dehydrogenase (NADP+): XACM_0033.

## Compounds on the reference map, across all species
UDP-glucose; Acyl-CoA; sn-Glycerol 3-phosphate; D-Glucose 1-phosphate; Glycerone phosphate; Glycerol; Fatty acid; Acyl-[acyl-carrier protein]; Glycerone; 3-Phospho-D-glycerate; D-Glycerate; Phosphatidate; Triacylglycerol; D-Glyceraldehyde; 2-Phospho-D-glycerate; 1,2-Diacyl-sn-glycerol; 1-Acyl-sn-glycerol 3-phosphate; 3-Hydroxypropanal; 1-Acylglycerol; Acyl phosphate; Propane-1,3-diol; 1,2-Diacyl-3-beta-D-galactosyl-sn-glycerol; 3-D-Glucosyl-1,2-diacylglycerol; 2-Acyl-3-O-(beta-D-galactosyl)-sn-glycerol; 1,2-Diacyl-3-[3-(alpha-D-N-acetylneuraminyl)-beta-D-galactosyl]-sn-glycerol; 3-beta-D-Galactosyl-sn-glycerol; Digalactosyl-diacylglycerol; Acyl1-monogalactosyl-diacylglycerol; Diglucosyldiacylglycerol; Glycerophosphoglycoglycerolipid; Lipoteichoic acid; 1,2-Diacyl-3-alpha-D-glucosyl-sn-glycerol; alpha-Kojibiosyldiacylglycerol; UDP-6-sulfoquinovose; Sulfoquinovosyldiacylglycerol; Glycerophosphoglycoglycerolipid; Lipoteichoic acid; 1,2-Diacyl-3-O-[beta-D-galactosyl-(1->6)-beta-D-galactosyl]-sn-glycerol

## Related pathways
Glycolysis / Gluconeogenesis; Fatty acid degradation; Glycerophospholipid metabolism
